phosphatidylcholine biosynthesis III

Organism: Sphagnum fallax
Source: SfallaxCyc enzyme list, placed on PMN pathways by enzyme name (computationally predicted pathway/genome database)

Reaction steps:
1. S-adenosyl-L-methionine + O-phosphoethanolamine => H+ + S-adenosyl-L-homocysteine + N-methylethanolamine phosphate (EC 2.1.1.103; 2.1.1.103-RXN)
   enzyme: phosphoethanolamine N-methyltransferase, encoded by Sphfalx01G180300, Sphfalx02G192600, Sphfalx11G080600
2. H+ + N-methylethanolamine phosphate + CTP => CDP-N-methylethanolamine + diphosphate (EC 2.7.7.57; 2.7.7.57-RXN)
   no enzyme is linked to this step in the database
3. CDP-N-methylethanolamine + a 1,2-diacyl-sn-glycerol => a phosphatidyl-N-methylethanolamine + CMP + H+ (EC 2.7.8; RXN4FS-1)
   no enzyme is linked to this step in the database
4. S-adenosyl-L-methionine + a phosphatidyl-N-methylethanolamine => a phosphatidyl-N-dimethylethanolamine + H+ + S-adenosyl-L-homocysteine (EC 2.1.1.71; 2.1.1.71-RXN)
   enzyme: phosphatidyl-N-methylethanolamine N-methyltransferase, encoded by Sphfalx13G004900, Sphfalx13G052300, Sphfalx18G053800
5. S-adenosyl-L-methionine + a phosphatidyl-N-dimethylethanolamine => a phosphatidylcholine + S-adenosyl-L-homocysteine + H+ (EC 2.1.1.71; RXN4FS-2)
   no enzyme is linked to this step in the database

Genes (6): Sphfalx01G180300, Sphfalx02G192600, Sphfalx11G080600, Sphfalx13G004900, Sphfalx13G052300, Sphfalx18G053800

Identifier: PWY4FS-3
Pathway class: Phosphatidylcholine Biosynthesis
Evidence in the reference record: experimental
References: PMID 16666464, 16666397, 7998981

Summary (from the reference record of this pathway):
Phosphatidylcholine is one of the major constituents of membrane phospholipids (see superpathway of phospholipid biosynthesis II (plants)). The phosphatidylcholine biosynthetic pathways vary among different organisms. There are at least four alternative routes have been reported in plants. Two additional routes were reported in animals[PMID 438165] and bacteria[PMID 10858449]. 1) The Kennedy pathway (phosphatidylcholine biosynthesis I) depends on choline kinase and on the availability of choline. 2) The second pathway (phosphatidylcholine biosynthesis II) depends on three consecutive N-methylation steps that are carried out on phospho-bases, phosphoethanolamine, phospho-N-methylethanolamine, and phospho-N-dimethylethanolamine. 3) The third pathway (depicted here) depends on an initial N-methylation with phospho-base phosphoethanolamine, and followed by two downstream N-methylations on phosphatidyl-bases, phosphatidyl-N-methylethanolamine and phosphatidyl-N-dimethylethanolamine. In plants, phosphatidyl-N-methylethanolamine is believed to be derived from CDP-methylethanolamine, whereas in animals, it is a direct methylation product from phosphatidylethanolamine[PMID 438165]. 4) The forth pathway (phosphatidylcholine biosynthesis IV) depends on two N-methylations with phospho-base phosphoethanolamine and phospho-N-methylethanolamine, followed by a downstream N-methylation on phosphatidyl-base phosphatidyl-N-dimethylethanolamine. Radio tracer experiments with crude cell extracts suggested such a pathway in soybean and carrot [PMID 16666464].
